A KEGG organism pathway
Organism: Mumia sp. ZJ1417 (Prokaryotes > Bacteria > Actinomycetota > Mumia)
Projected from a reference pathway through KEGG orthologs, so not all of it need apply to this organism.

[Reaction sequence 1 (genes listed for only part of it)]
1. L-Lysine => Cadaverine. L-Lysine <=> Cadaverine + CO2 (R00462, EC 4.1.1.18). Catalysed by lysine decarboxylase: H4N58_09685.
2. Cadaverine => N-Hydroxycadaverine. Cadaverine + FADH2 + Oxygen <=> N-Hydroxycadaverine + FAD + H2O (R13598, EC 1.14.13.-). Catalysed by putrescine/cadaverine/1,3-diaminopropane N-hydroxylase: H4N58_09690.
3. N-Hydroxycadaverine => N1-Hydroxy-N1-succinylcadaverine. N-Hydroxycadaverine + Succinyl-CoA <=> N1-Hydroxy-N1-succinylcadaverine + CoA (R13599, EC 2.3.1.-). Catalysed by hydroxycadaverine acyltransferase: H4N58_09695.
4. N1-Hydroxy-N1-succinylcadaverine => Desferrioxamine G1. 3 N1-Hydroxy-N1-succinylcadaverine + ATP <=> Desferrioxamine G1 + Diphosphate + AMP + H2O (R13601, EC 6.3.2.-). Catalysed by desferrioxamine E synthetase: H4N58_09700.
5. Desferrioxamine G1 => Desferrioxamine E. Desferrioxamine G1 + ATP <=> Desferrioxamine E + Diphosphate + AMP (R13602, EC 2.3.1.-). Catalysed by desferrioxamine E synthetase: H4N58_09700.
6. From the product of step 2: N-Hydroxycadaverine => N-Hydroxy-N-acetylcadaverine. N-Hydroxycadaverine + Acetyl-CoA <=> N-Hydroxy-N-acetylcadaverine + CoA (R13600). Catalysed by hydroxycadaverine acyltransferase: H4N58_09695.
7. N-Hydroxy-N-acetylcadaverine + N1-Hydroxy-N1-succinylcadaverine => Deferoxamine. Reaction R13603. No gene is listed for this step.

The pathway described above: Biosynthesis of various siderophores - Mumia sp. ZJ1417
KEGG pathway muz00975
Class: Metabolism > Biosynthesis of other secondary metabolites

[Modules complete in this genome]
Deferoxamine biosynthesis, lysine => deferoxamine E/B (M01053)
